FMN biosynthesis in Musa balbisiana

Class: Cofactor biosynthesis. Proteins placed by automatic annotation (unreviewed entries).

Other members. Genes: C4D60_Mb05t22490 (A0A4S8JY21), C4D60_Mb04t10180 (A0A4S8KAY6), C4D60_Mb04t23870 (A0A4S8KEA8)
